# Chromatin organisation > DNA methylation > RNA-directed DNA methylation (RdDM) pathway > downstream SUVH-DNAJ methylation reader complex > chaperone component DNAJ1/2

Organism: Coffea canephora
Source: MapMan bin assignment (PLAZA 5.0)

Genes assigned to this bin (2):
- Cc10_g15840
- Cc00_g28220

Identifier: 12.5.1.16.2
Parent bin: Chromatin organisation > DNA methylation > RNA-directed DNA methylation (RdDM) pathway > downstream SUVH-DNAJ methylation reader complex
